FAD biosynthesis in Neoakkermansia glycaniphila

Class: Cofactor biosynthesis. Proteins placed by automatic annotation (unreviewed entries).

Sub-pathway: FAD from FMN
Step 1 of 1: FAD synthase (EC 2.7.7.2); riboflavin kinase (EC 2.7.1.26). Genes: PYTT_1071 (A0A1C7PD40)
  FMN + ATP + H(+) = FAD + diphosphate [RHEA:17237]
  riboflavin + ATP = FMN + ADP + H(+) [RHEA:14357]
